Rd3
Organism: Mus musculus (translated from human by orthology)
Identifier: Q8BRE0
Protein name: Protein RD3

Regulation collected from pathway and interaction resources:
Binding partners, no direction known: Eif2b1 [HuRI, IntAct; PMID 25416956, 31515488, 32296183]